Pathway: Streptomycin biosynthesis - Ensifer adhaerens OV14
KEGG pathway ead00521
Organism: Ensifer adhaerens OV14 (Prokaryotes > Bacteria > Alphaproteobacteria > Ensifer)
The steps and any description are KEGG's general ones. This genome's genes are matched to them by orthology.
Class: Metabolism > Biosynthesis of other secondary metabolites

Reactions
  dTDP-glucose => dTDP-4-oxo-6-deoxy-D-glucose. dTDP-glucose <=> dTDP-4-oxo-6-deoxy-D-glucose + H2O (R06513, EC 4.2.1.46). Catalysed by dTDP-glucose 4,6-dehydratase: OV14_2498.
  dTDP-4-oxo-6-deoxy-D-glucose <=> dTDP-4-dehydro-beta-L-rhamnose (R06514, EC 5.1.3.13). Catalysed by dTDP-4-dehydrorhamnose 3,5-epimerase: rmlC (OV14_3953).
  D-Glucose 1-phosphate <=> D-Glucose 6-phosphate (R08639, EC 5.4.2.2). Catalysed by phosphoglucomutase: OV14_0351.
  1D-myo-Inositol 3-phosphate => myo-Inositol. 1D-myo-Inositol 3-phosphate + H2O <=> myo-Inositol + Orthophosphate (R01187, EC 3.1.3.25). Catalysed by myo-inositol-1(or 4)-monophosphatase: suhB (OV14_b0862), OV14_a0631, OV14_a1879, suhB (OV14_a1890), OV14_1737, OV14_b1206, suhB (OV14_0271), OV14_a0238, OV14_a1446.
  myo-Inositol => 2,4,6/3,5-Pentahydroxycyclohexanone. myo-Inositol + NAD+ <=> 2,4,6/3,5-Pentahydroxycyclohexanone + NADH + H+ (R01183, EC 1.1.1.18). Catalysed by myo-inositol 2-dehydrogenase / D-chiro-inositol 1-dehydrogenase: idhA2 (OV14_3940).
  D-Glucose => D-Glucose 6-phosphate. ATP + D-Glucose <=> ADP + D-Glucose 6-phosphate (R00299, EC 2.7.1.2). Catalysed by glucokinase: glk (OV14_0998).
